# Thiamine metabolism - Sanguibacter keddieii
KEGG pathway ske00730
Organism: Sanguibacter keddieii (Prokaryotes > Bacteria > Actinomycetota > Sanguibacter)
Genes are placed on KEGG's reference pathway by orthology. The organism may not use every step.
Class: Metabolism > Metabolism of cofactors and vitamins

[Reactions]
- Thiamin monophosphate => Thiamin diphosphate. ATP + Thiamin monophosphate <=> ADP + Thiamin diphosphate (R00617, EC 2.7.4.16). Catalysed by thiamine-monophosphate kinase: Sked_11180.
- Thiamin monophosphate => Thiamine. Thiamin monophosphate + H2O <=> Thiamine + Orthophosphate (R02135, EC 3.1.3.1, 3.1.3.100). Catalysed by alkaline phosphatase: Sked_03560; ribosome biogenesis GTPase / thiamine phosphate phosphatase: Sked_09460, Sked_36680.
- Thiamin diphosphate => Thiamin monophosphate. Thiamin diphosphate + H2O <=> Thiamin monophosphate + Orthophosphate (R00615, EC 3.6.1.-). Catalysed by ribosome biogenesis GTPase / thiamine phosphate phosphatase: Sked_09460, Sked_36680.
- Thiamin diphosphate => Thiamin triphosphate. Thiamin diphosphate + ADP <=> Thiamin triphosphate + AMP (R11319, EC 2.7.4.3). Catalysed by adenylate kinase: Sked_29530.
- D-Glyceraldehyde 3-phosphate + Pyruvate => 1-Deoxy-D-xylulose 5-phosphate. Pyruvate + D-Glyceraldehyde 3-phosphate <=> 1-Deoxy-D-xylulose 5-phosphate + CO2 (R05636, EC 2.2.1.7). Catalysed by 1-deoxy-D-xylulose-5-phosphate synthase: Sked_16320.
- [Enzyme]-cysteine + L-Cysteine => [Enzyme]-S-sulfanylcysteine. [Enzyme]-cysteine + L-Cysteine <=> [Enzyme]-S-sulfanylcysteine + L-Alanine (R07460, EC 2.8.1.7). Catalysed by cysteine desulfurase: Sked_15620, Sked_10430.
